Selenocompound metabolism - Bordetella hinzii
KEGG pathway bhz00450
Organism: Bordetella hinzii (Prokaryotes > Bacteria > Betaproteobacteria > Bordetella)
Projected from a reference pathway through KEGG orthologs, so not all of it need apply to this organism.
Class: Metabolism > Metabolism of other amino acids

[Reactions]
  Hydrogen selenide => Selenophosphoric acid. ATP + Hydrogen selenide + H2O <=> AMP + Selenophosphoric acid + Orthophosphate (R03595, EC 2.7.9.3). Catalysed by selenide, water dikinase: selD (ACR54_04354).
  L-Seryl-tRNA(Sec) + Selenophosphoric acid => L-Selenocysteinyl-tRNA(Sec). L-Seryl-tRNA(Sec) + Selenophosphoric acid <=> L-Selenocysteinyl-tRNA(Sec) + Orthophosphate (R08219, EC 2.9.1.1). Catalysed by L-seryl-tRNA(Ser) seleniumtransferase: selA (ACR54_04357).
  Selenate => Adenylyl selenate. ATP + Selenate <=> Diphosphate + Adenylyl selenate (R04929, EC 2.7.7.4). Catalysed by sulfate adenylyltransferase subunit 1: cysNC (ACR54_03060); sulfate adenylyltransferase subunit 2: cysD (ACR54_03061).
  L-Selenocystathionine => Selenohomocysteine. L-Selenocystathionine + H2O <=> Selenohomocysteine + Ammonia + Pyruvate (R04941, EC 4.4.1.13). Catalysed by cysteine-S-conjugate beta-lyase: metC_1 (ACR54_00638), metC_2 (ACR54_04555).
  Selenohomocysteine => L-Selenomethionine. Selenohomocysteine + 5-Methyltetrahydropteroyltri-L-glutamate <=> L-Selenomethionine + Tetrahydropteroyltri-L-glutamate (R09365, EC 2.1.1.13, 2.1.1.14). Catalysed by 5-methyltetrahydrofolate--homocysteine methyltransferase: metH (ACR54_04190); 5-methyltetrahydropteroyltriglutamate--homocysteine methyltransferase: metE_1 (ACR54_01756), metE_2 (ACR54_04405).
  L-Selenomethionine => Selenomethionyl-tRNA(Met). ATP + L-Selenomethionine + tRNA(Met) <=> AMP + Diphosphate + Selenomethionyl-tRNA(Met) (R04773, EC 6.1.1.10). Catalysed by methionyl-tRNA synthetase: metG (ACR54_00677).
  Selenite => Hydrogen selenide. Hydrogen selenide + 3 NADP+ + 3 H2O <=> Selenite + 3 NADPH + 5 H+ (R03596, EC 1.8.1.9). Catalysed by thioredoxin reductase (NADPH): trxB_1 (ACR54_01038).
  Methylselenic acid => Methaneselenol. 2 NADPH + 2 H+ + Methylselenic acid <=> 2 NADP+ + 2 H2O + Methaneselenol (R09372, EC 1.8.1.9). Catalysed by thioredoxin reductase (NADPH): trxB_1.

[Compounds on the reference map, across all species]
Protein; L-Alanine; Hydrogen selenide; Dimethyl selenide; Selenophosphoric acid; L-Selenomethionine; Selenomethionyl-tRNA(Met); Selenite; Adenylyl selenate; L-Selenocysteine; Se-Methyl-L-selenocysteine; Se-Methylselenomethionine; gamma-Glutamyl-Se-methylselenocysteine; Selenate; Selenohomocysteine; L-Selenocystathionine; Methaneselenol; L-Seryl-tRNA(Sec); L-Selenocysteinyl-tRNA(Sec); O-Phosphoseryl-tRNA(Sec); Selenodiglutathione; Glutathioselenol; Trimethylselenonium; 1-Methylseleno-N-acetyl-D-galactosamine; Methylselenic acid; Methylselenopyruvate; Methylselenocysteine Se-oxide
